Organism: Aspergillus arachidicola. Proteins placed by automatic annotation (unreviewed entries).

Sub-pathway: L-kynurenine from L-tryptophan
Step 2 of 2: arylformamidase (EC 3.5.1.9). Genes: AARAC_008785 (A0A2G7G8F3)
  N-formyl-L-kynurenine + H2O = L-kynurenine + formate + H(+) [RHEA:13009]

Pathway: L-tryptophan degradation via kynurenine pathway (amino-acid degradation) in Aspergillus arachidicola.
